Phenylacetate degradation in Actinomadura madurae

Class: Aromatic compound metabolism. Proteins placed by automatic annotation (unreviewed entries).

Member: phenylacetate--CoA ligase (EC 6.2.1.30). Genes: SAMN04489713_110329 (A0A1I5LC06)
  2-phenylacetate + ATP + CoA = phenylacetyl-CoA + AMP + diphosphate [RHEA:20956]
